Organism: Durio zibethinus
Source: MapMan bin assignment (PLAZA 5.0)

Protein (2):
Duzib128G0923, Duzib205G0631

Protein (4):
Duzib116G0569, Duzib132G0390, Duzib133G1186, Duzib211G0146

MapMan bin: Cell cycle organisation > organellar DNA replication > single-stranded DNA (ssDNA) maintenance
Identifier: 13.5.5
Parent bin: Cell cycle organisation > organellar DNA replication
Child terms with annotated genes: Cell cycle organisation > organellar DNA replication > single-stranded DNA (ssDNA) maintenance > ssDNA-binding protein (SSB) (2); Cell cycle organisation > organellar DNA replication > single-stranded DNA (ssDNA) maintenance > ssDNA-binding protein (OSB) (4)
